A KEGG organism pathway
Organism: Panthera pardus (leopard) (Eukaryotes > Animals > Mammals > Carnivora)
Genes are placed on KEGG's reference pathway by orthology. The organism may not use every step.

## Reaction sequence 1
1. L-Glutamate => 4-Aminobutanoate. L-Glutamate <=> 4-Aminobutanoate + CO2 (R00261, EC 4.1.1.15). Catalysed by glutamate decarboxylase: GAD1 (109272837), 109275589, GAD2 (109256883).
2. 4-Aminobutanoate <=> Succinate semialdehyde. 4-Aminobutanoate + 2-Oxoglutarate <=> Succinate semialdehyde + L-Glutamate (R01648, EC 2.6.1.19). Catalysed by 4-aminobutyrate aminotransferase / (S)-3-amino-2-methylpropionate transaminase: ABAT (109278293).
3. Succinate semialdehyde => Succinate. Succinate semialdehyde + NAD+ + H2O <=> Succinate + NADH + H+ (R00713, EC 1.2.1.24). Catalysed by succinate-semialdehyde dehydrogenase: ALDH5A1 (109252664).

## Further reactions
L-Glutamate <=> Ammonia + 2-Oxoglutarate. L-Glutamate + NAD+ + H2O <=> 2-Oxoglutarate + Ammonia + NADH + H+ (R00243, EC 1.4.1.3). Catalysed by glutamate dehydrogenase (NAD(P)+): GLUD1 (109264529).
L-Glutamate <=> Ammonia + 2-Oxoglutarate. L-Glutamate + NADP+ + H2O <=> 2-Oxoglutarate + Ammonia + NADPH + H+ (R00248, EC 1.4.1.3). Catalysed by glutamate dehydrogenase (NAD(P)+): GLUD1.
L-Glutamate => L-Glutamine. ATP + L-Glutamate + Ammonia <=> ADP + Orthophosphate + L-Glutamine (R00253, EC 6.3.1.2). Catalysed by glutamine synthetase: GLUL (109254106).
L-Glutamine => Ammonia + L-Glutamate. L-Glutamine + H2O <=> L-Glutamate + Ammonia (R00256, EC 3.5.1.2, 6.3.5.5). Catalysed by glutaminase: GLS2 (109270340), GLS (109274678); carbamoyl-phosphate synthase / aspartate carbamoyltransferase / dihydroorotase: CAD (109266874).
Ammonia => Carbamoyl phosphate. 2 ATP + Ammonia + CO2 + H2O <=> 2 ADP + Orthophosphate + Carbamoyl phosphate (R00149, EC 6.3.4.16). Catalysed by carbamoyl-phosphate synthase (ammonia): CPS1 (109265124).
L-Glutamine => Carbamoyl phosphate. 2 ATP + L-Glutamine + HCO3- + H2O <=> 2 ADP + Orthophosphate + L-Glutamate + Carbamoyl phosphate (R00575, EC 6.3.5.5). Catalysed by carbamoyl-phosphate synthase / aspartate carbamoyltransferase / dihydroorotase: CAD.
2-Oxoglutaramate => 2-Oxoglutarate. 2-Oxoglutaramate + H2O <=> 2-Oxoglutarate + Ammonia (R00269, EC 3.5.1.3). Catalysed by omega-amidase: NIT2 (109266312).
L-Glutamine => D-Glucosamine 6-phosphate. L-Glutamine + D-Fructose 6-phosphate <=> L-Glutamate + D-Glucosamine 6-phosphate (R00768, EC 2.6.1.16). Catalysed by glutamine---fructose-6-phosphate transaminase (isomerizing): GFPT2 (109278972), GFPT1 (109275467).
L-Glutamine => 5-Phosphoribosylamine. 5-Phosphoribosylamine + Diphosphate + L-Glutamate <=> L-Glutamine + 5-Phospho-alpha-D-ribose 1-diphosphate + H2O (R01072, EC 2.4.2.14). Catalysed by amidophosphoribosyltransferase: PPAT (109278722).
(S)-1-Pyrroline-5-carboxylate <=> L-Glutamate. (S)-1-Pyrroline-5-carboxylate + NAD+ + 2 H2O <=> L-Glutamate + NADH + H+ (R00707, EC 1.2.1.88). Catalysed by 1-pyrroline-5-carboxylate dehydrogenase: ALDH4A1 (109274209).
(S)-1-Pyrroline-5-carboxylate <=> L-Glutamate. (S)-1-Pyrroline-5-carboxylate + NADP+ + 2 H2O <=> L-Glutamate + NADPH + H+ (R00708, EC 1.2.1.88). Catalysed by 1-pyrroline-5-carboxylate dehydrogenase: ALDH4A1.
Citrate => beta-Citryl-L-glutamate. ATP + Citrate + L-Glutamate <=> ADP + Orthophosphate + beta-Citryl-L-glutamate (R10677, EC 6.3.1.17). Catalysed by beta-citrylglutamate/N-acetylaspartylglutamate synthase: RIMKLB (109276058).
L-Alanine <=> Pyruvate. L-Alanine + 2-Oxoglutarate <=> Pyruvate + L-Glutamate (R00258, EC 2.6.1.2). Catalysed by alanine transaminase: GPT (109258351), GPT2 (109270984).
L-Alanine => Pyruvate. L-Alanine + Glyoxylate <=> Pyruvate + Glycine (R00369, EC 2.6.1.44). Catalysed by alanine-glyoxylate transaminase / (R)-3-amino-2-methylpropionate-pyruvate transaminase: AGXT2 (109267716); alanine-glyoxylate transaminase / serine-glyoxylate transaminase / serine-pyruvate transaminase: AGXT (109264797).
2-Oxosuccinamate => Oxaloacetate. 2-Oxosuccinamate + H2O <=> Oxaloacetate + Ammonia (R00348, EC 3.5.1.3). Catalysed by omega-amidase: NIT2.
L-Aspartate <=> Oxaloacetate. L-Aspartate + 2-Oxoglutarate <=> Oxaloacetate + L-Glutamate (R00355, EC 2.6.1.1). Catalysed by aspartate aminotransferase, cytoplasmic: GOT1 (109272750), GOT1L1 (109262315); aspartate aminotransferase, mitochondrial: GOT2 (109270834).
L-Aspartate => Oxaloacetate. L-Aspartate + H2O + Oxygen <=> Oxaloacetate + Ammonia + Hydrogen peroxide (R00357, EC 1.4.3.2). Catalysed by L-amino-acid oxidase: IL4I1 (109253035), 109254834.
D-Aspartate => Oxaloacetate. D-Aspartate + H2O + Oxygen <=> Oxaloacetate + Ammonia + Hydrogen peroxide (R00359, EC 1.4.3.1). Catalysed by D-aspartate oxidase: DDO (109263538).
L-Asparagine => L-Aspartate. L-Asparagine + H2O <=> L-Aspartate + Ammonia (R00485, EC 3.5.1.1). Catalysed by L-asparaginase / beta-aspartyl-peptidase: ASRGL1 (109246574).
L-Aspartate => N-Acetyl-L-aspartate. Acetyl-CoA + L-Aspartate <=> CoA + N-Acetyl-L-aspartate (R00487, EC 2.3.1.17). Catalysed by aspartate N-acetyltransferase: ASPNAT (109269771).
N-Acetyl-L-aspartate => L-Aspartate. N-Acetyl-L-aspartate + H2O <=> Acetate + L-Aspartate (R00488, EC 3.5.1.15). Catalysed by aspartoacylase: ASPA (109255112).
L-Aspartate <=> L-Asparagine. ATP + L-Aspartate + L-Glutamine + H2O <=> AMP + Diphosphate + L-Asparagine + L-Glutamate (R00578, EC 6.3.5.4). Catalysed by asparagine synthase (glutamine-hydrolysing): ASNS (109263731).
L-Aspartate => N6-(1,2-Dicarboxyethyl)-AMP. GTP + IMP + L-Aspartate <=> GDP + Orthophosphate + N6-(1,2-Dicarboxyethyl)-AMP (R01135, EC 6.3.4.4). Catalysed by adenylosuccinate synthase: ADSS1 (109257823), ADSS2 (109250241).
N6-(1,2-Dicarboxyethyl)-AMP => Fumarate. N6-(1,2-Dicarboxyethyl)-AMP <=> Fumarate + AMP (R01083, EC 4.3.2.2). Catalysed by adenylosuccinate lyase: ADSL (109265599).
L-Aspartate => N-Carbamoyl-L-aspartate. Carbamoyl phosphate + L-Aspartate <=> Orthophosphate + N-Carbamoyl-L-aspartate (R01397, EC 2.1.3.2). Catalysed by carbamoyl-phosphate synthase / aspartate carbamoyltransferase / dihydroorotase: CAD.
L-Aspartate => N-(L-Arginino)succinate. ATP + L-Citrulline + L-Aspartate <=> AMP + Diphosphate + N-(L-Arginino)succinate (R01954, EC 6.3.4.5). Catalysed by argininosuccinate synthase: ASS1 (109250018).
N-(L-Arginino)succinate => Fumarate. N-(L-Arginino)succinate <=> Fumarate + L-Arginine (R01086, EC 4.3.2.1). Catalysed by argininosuccinate lyase: ASL (109250655).
N-Acetyl-L-aspartate => N-Acetylaspartylglutamate. ATP + N-Acetyl-L-aspartate + L-Glutamate <=> ADP + Orthophosphate + N-Acetylaspartylglutamate (R10678, EC 6.3.2.41, 6.3.2.42). Catalysed by beta-citrylglutamate/N-acetylaspartylglutamate synthase: RIMKLB; N-acetylaspartylglutamate/N-acetylaspartylglutamylglutamate synthase: RIMKLA (109254893).
N-Acetylaspartylglutamate => N-Acetyl-L-aspartate. N-Acetylaspartylglutamate + H2O <=> N-Acetyl-L-aspartate + L-Glutamate (R10687, EC 3.4.17.21). Catalysed by glutamate carboxypeptidase II (folate hydrolase 1): FOLH1B (109267331).
N-Acetylaspartylglutamate => N-Acetylaspartylglutamylglutamate. ATP + N-Acetylaspartylglutamate + L-Glutamate <=> ADP + Orthophosphate + N-Acetylaspartylglutamylglutamate (R10693, EC 6.3.2.42). Catalysed by N-acetylaspartylglutamate/N-acetylaspartylglutamylglutamate synthase: RIMKLA.
N-Acetylaspartylglutamylglutamate => N-Acetylaspartylglutamate. N-Acetylaspartylglutamylglutamate + H2O <=> N-Acetylaspartylglutamate + L-Glutamate (R10688, EC 3.4.17.21). Catalysed by glutamate carboxypeptidase II (folate hydrolase 1): FOLH1B.

## Compounds on the reference map, across all species
Ammonia; Pyruvate; L-Glutamate; 2-Oxoglutarate; Oxaloacetate; L-Alanine; Succinate; L-Aspartate; L-Glutamine; Fumarate; L-Asparagine; Citrate; Carbamoyl phosphate; Succinate semialdehyde; 4-Aminobutanoate; D-Glucosamine 6-phosphate; D-Aspartate; N-Carbamoyl-L-aspartate; 2-Oxoglutaramate; N-Acetyl-L-aspartate; 2-Oxosuccinamate; 5-Phosphoribosylamine; N-(L-Arginino)succinate; N6-(1,2-Dicarboxyethyl)-AMP; (S)-1-Pyrroline-5-carboxylate; N-Acetylaspartylglutamate; beta-Citryl-L-glutamate; N-Acetylaspartylglutamylglutamate

The pathway described above: Alanine, aspartate and glutamate metabolism - Panthera pardus (leopard)
KEGG pathway ppad00250
Class: Metabolism > Amino acid metabolism

## Modules complete in this genome
GABA (gamma-Aminobutyrate) shunt (M00027)

## Related pathways
Glycolysis / Gluconeogenesis; Citrate cycle (TCA cycle); Arginine biosynthesis; Purine metabolism; Pyrimidine metabolism; Glycine, serine and threonine metabolism; Arginine and proline metabolism; Histidine metabolism; beta-Alanine metabolism; D-Amino acid metabolism; Glutathione metabolism; Amino sugar and nucleotide sugar metabolism; Pyruvate metabolism; Glyoxylate and dicarboxylate metabolism; Butanoate metabolism; Nicotinate and nicotinamide metabolism; Pantothenate and CoA biosynthesis; Porphyrin metabolism; Nitrogen metabolism
